Organism: Xylaria hypoxylon. Proteins placed by automatic annotation (unreviewed entries).

Member: pyridoxal 5'-phosphate synthase (glutamine hydrolyzing) (EC 4.3.3.6). Genes: E0Z10_g5145 (A0A4Z0YJI4)
  aldehydo-D-ribose 5-phosphate + D-glyceraldehyde 3-phosphate + L-glutamine = pyridoxal 5'-phosphate + L-glutamate + phosphate + 3 H2O + H(+) [RHEA:31507]

Pathway: pyridoxal 5'-phosphate biosynthesis (cofactor biosynthesis) in Xylaria hypoxylon.
